One subsystem of EMBL GEMs Rhodopirellula maiorica SM1, a genome-scale metabolic model of Rhodopirellula maiorica SM1: 6 reactions and 6 genes.
The model file names no subsystems; reactions are grouped by the subsystem or pathway that their identifiers have in BiGG, VMH, KEGG or MetaCyc, so a group may be only a fragment of its pathway.

1. Malic enzyme (NAD), EC 1.1.1.39
   L-Malate + Nicotinamide adenine dinucleotide => CO2 + Nicotinamide adenine dinucleotide - reduced + Pyruvate  (cytosol)
   Genes: WP_008704768.1

2. Malic enzyme (NADP), EC 1.1.1.40
   L-Malate + Nicotinamide adenine dinucleotide phosphate => CO2 + Nicotinamide adenine dinucleotide phosphate - reduced + Pyruvate  (cytosol)
   Genes: WP_008704768.1

3. Inorganic diphosphatase, EC 3.6.1.1
   H2O + Diphosphate => H+ + 2 Phosphate  (cytosol)
   Genes: WP_008697936.1 or WP_008702972.1 or WP_040770079.1

4. Inorganic triphosphatase, EC 3.6.1.25
   H2O + Inorganic triphosphate => H+ + Phosphate + Diphosphate  (cytosol)
   Genes: WP_008697936.1 or WP_008702972.1 or WP_040770079.1

5. Phosphoenolpyruvate carboxylase, EC 4.1.1.31
   CO2 + H2O + Phosphoenolpyruvate => H+ + Oxaloacetate + Phosphate  (cytosol)
   Genes: WP_008708546.1

6. Phosphoenolpyruvate carboxykinase, EC 4.1.1.49
   ATP + Oxaloacetate => ADP + CO2 + Phosphoenolpyruvate  (cytosol)
   Genes: WP_008703311.1

Subsystem: Anaplerotic Reactions